A KEGG organism pathway
Organism: Streptomyces xanthophaeus (Prokaryotes > Bacteria > Actinomycetota > Streptomyces)
Genes are placed on KEGG's reference pathway by orthology. The organism may not use every step.

## Genes
* hrdA (KPP03845_102639): RNA polymerase principal sigma factor HrdA [K03086]
* hrdB_2 (KPP03845_105523): RNA polymerase principal sigma factor HrdB [K03086]
* hrdB_3 (KPP03845_106006): RNA polymerase principal sigma factor HrdB [K03086]
* sigD (KPP03845_105352): RNA polymerase sigma-D factor [K02405]

Name of this pathway: Flagellar assembly - Streptomyces xanthophaeus
KEGG pathway sxt02040
Class: Cellular Processes > Cell motility
